D-tagatose 6-phosphate degradation in Sulfobacillus thermosulfidooxidans DSM 9293

Class: Carbohydrate metabolism. Proteins placed by automatic annotation (unreviewed entries).

Sub-pathway: D-glyceraldehyde 3-phosphate and glycerone phosphate from D-tagatose 6-phosphate
Step 1 of 2: tagatose-6-phosphate kinase (EC 2.7.1.144). Genes: SAMN00768000_3779 (A0A1W1WPU4)
  D-tagatofuranose 6-phosphate + ATP = D-tagatofuranose 1,6-bisphosphate + ADP + H(+) [RHEA:12420]
